L-alanine degradation via dehydrogenase pathway in Mycolicibacterium agri

Class: Amino-acid degradation. Proteins placed by automatic annotation (unreviewed entries).

Sub-pathway: NH(3) and pyruvate from L-alanine
Step 1 of 1: alanine dehydrogenase (EC 1.4.1.1). Genes: ald (CQY20_19080, A0A2A7MXQ7)
  L-alanine + NAD(+) + H2O = pyruvate + NH4(+) + NADH + H(+) [RHEA:18405]
